MapMan bin: RNA processing > RNA modification > thiolation > CTU1-URM1 pathway
Species: Brassica oleracea
Database: MapMan bin assignment (PLAZA 5.0)
Identifier: 16.5.5.1
Parent bin: RNA processing > RNA modification > thiolation
Child terms with annotated genes: RNA processing > RNA modification > thiolation > CTU1-URM1 pathway > mercaptopyruvate sulfurtransferase (MST/RDH) (6); RNA processing > RNA modification > thiolation > CTU1-URM1 pathway > sulfur carrier protein (URM1) (1); RNA processing > RNA modification > thiolation > CTU1-URM1 pathway > adenylyltransferase (CNX5) (2); RNA processing > RNA modification > thiolation > CTU1-URM1 pathway > CTU1-CTU2 tRNA thiouridylase complex (4)

RNA processing > RNA modification > thiolation > CTU1-URM1 pathway > mercaptopyruvate sulfurtransferase (MST/RDH) (6):
BolC1t01654H BolC5t30186H BolC6t38160H BolC6t40330H BolC7t42971H BolC9t58925H

RNA processing > RNA modification > thiolation > CTU1-URM1 pathway > sulfur carrier protein (URM1) (1):
- BolC3t15370H

RNA processing > RNA modification > thiolation > CTU1-URM1 pathway > adenylyltransferase (CNX5) (2):
BolC9t57438H, BolC2t07741H

RNA processing > RNA modification > thiolation > CTU1-URM1 pathway > CTU1-CTU2 tRNA thiouridylase complex (4):
- BolC6t40052H
- BolC7t46624H
- BolC1t00214H
- BolC4t22158H
